Organism: Pisum sativum
Source: MapMan bin assignment (PLAZA 5.0)

Genes assigned to this bin (4):
Psat5g238960, Psat2g110360, Psat5g238800, Psat3g145600

MapMan bin: Chromatin organisation > post-translational histone modification > histone acetylation > NuA4 histone acetyltransferase complex > assembly platform > platform component EAF1
Identifier: 12.3.1.1.2.1
Parent bin: Chromatin organisation > post-translational histone modification > histone acetylation > NuA4 histone acetyltransferase complex > assembly platform
